A KEGG organism pathway
Organism: Psychrobacter raelei (Prokaryotes > Bacteria > other Gammaproteobacteria > Psychrobacter)
The steps and any description are KEGG's general ones. This genome's genes are matched to them by orthology.
Only part of this genome's gene assignments is listed here.

Reaction sequence 1 (genes listed for only part of it):
Step 1: D-Ribulose 5-phosphate <=> D-Arabinose 5-phosphate. Reaction R01530.
Step 2: D-Arabinose 5-phosphate => 3-Deoxy-D-manno-octulosonate 8-phosphate. 3-Deoxy-D-manno-octulosonate 8-phosphate + Orthophosphate <=> Phosphoenolpyruvate + D-Arabinose 5-phosphate + H2O (R03254, EC 2.5.1.55). Catalysed by 2-dehydro-3-deoxyphosphooctonate aldolase (KDO 8-P synthase): kdsA (MN210_11355).
Step 3: 3-Deoxy-D-manno-octulosonate 8-phosphate => 3-Deoxy-D-manno-octulosonate. Reaction R03350.
Step 4: 3-Deoxy-D-manno-octulosonate => CMP-3-deoxy-D-manno-octulosonate. CTP + 3-Deoxy-D-manno-octulosonate <=> Diphosphate + CMP-3-deoxy-D-manno-octulosonate (R03351, EC 2.7.7.38). Catalysed by 3-deoxy-manno-octulosonate cytidylyltransferase (CMP-KDO synthetase): kdsB (MN210_09105).

Reaction sequence 2 (genes listed for only part of it):
Step 1: UDP-N-acetyl-alpha-D-glucosamine => UDP-N-acetyl-2-amino-2-deoxy-D-glucuronate. UDP-N-acetyl-alpha-D-glucosamine + 2 NAD+ + H2O <=> UDP-N-acetyl-2-amino-2-deoxy-D-glucuronate + 2 NADH + 2 H+ (R00421, EC 1.1.1.136). Catalysed by UDP-N-acetyl-D-glucosamine/UDP-N-acetyl-D-galactosamine dehydrogenase: tviB (MN210_01690).
Step 2: UDP-N-acetyl-2-amino-2-deoxy-D-glucuronate <=> UDP-N-acetyl-D-galactosaminuronic acid. Reaction R08706.
Step 3: From the substrate of step 1: UDP-N-acetyl-alpha-D-glucosamine => UDP-N-acetyl-D-galactosamine. Reaction R00418.
Step 4: UDP-N-acetyl-D-galactosamine => UDP-N-acetyl-D-galactosaminuronic acid. UDP-N-acetyl-D-galactosamine + 2 NAD+ + H2O <=> UDP-N-acetyl-D-galactosaminuronic acid + 2 NADH + 2 H+ (R06894, EC 1.1.1.-). Catalysed by UDP-N-acetyl-D-glucosamine/UDP-N-acetyl-D-galactosamine dehydrogenase: tviB.

Further reactions:
* N-Acetyl-alpha-D-glucosamine 1-phosphate => UDP-N-acetyl-alpha-D-glucosamine. UTP + N-Acetyl-alpha-D-glucosamine 1-phosphate <=> Diphosphate + UDP-N-acetyl-alpha-D-glucosamine (R00416, EC 2.7.7.23). Catalysed by bifunctional UDP-N-acetylglucosamine pyrophosphorylase / glucosamine-1-phosphate N-acetyltransferase: glmU (MN210_15710).

Name of this pathway: O-Antigen nucleotide sugar biosynthesis - Psychrobacter raelei
KEGG pathway prae00541
Class: Metabolism > Glycan biosynthesis and metabolism

Modules complete in this genome:
* CMP-KDO biosynthesis, ribulose-5P => CMP-KDO (M00063)
